L-histidine biosynthesis in Kalanchoe fedtschenkoi

Class: Amino-acid biosynthesis. Proteins placed by automatic annotation (unreviewed entries).

Sub-pathway: L-histidine from 5-phospho-alpha-D-ribose 1-diphosphate
Step 1 of 9: ATP phosphoribosyltransferase (EC 2.4.2.17). Genes: Kaladp0061s0084.v1.1 (A0A7N0UD48)
  1-(5-phospho-beta-D-ribosyl)-ATP + diphosphate = 5-phospho-alpha-D-ribose 1-diphosphate + ATP [RHEA:18473]
Step 3 of 9: phosphoribosyl-AMP cyclohydrolase (EC 3.5.4.19); phosphoribosyl-ATP diphosphatase (EC 3.6.1.31). Genes: Kaladp1310s0009.v1.1 (A0A7N1A8B2)
  1-(5-phospho-beta-D-ribosyl)-5'-AMP + H2O = 1-(5-phospho-beta-D-ribosyl)-5-[(5-phospho-beta-D-ribosylamino)methylideneamino]imidazole-4-carboxamide [RHEA:20049]
  1-(5-phospho-beta-D-ribosyl)-ATP + H2O = 1-(5-phospho-beta-D-ribosyl)-5'-AMP + diphosphate + H(+) [RHEA:22828]
Step 4 of 9: 1-(5-phosphoribosyl)-5-[(5-phosphoribosylamino)methylideneamino]imidazole-4-carboxamide isomerase (EC 5.3.1.16). Genes: Kaladp0098s0075.v1.1 (A0A7N0V2B6)
  1-(5-phospho-beta-D-ribosyl)-5-[(5-phospho-beta-D-ribosylamino)methylideneamino]imidazole-4-carboxamide = 5-[(5-phospho-1-deoxy-D-ribulos-1-ylimino)methylamino]-1-(5-phospho-beta-D-ribosyl)imidazole-4-carboxamide [RHEA:15469]
Step 6 of 9: imidazoleglycerol-phosphate dehydratase (EC 4.2.1.19). Genes: Kaladp0773s0010.v1.1 (A0A7N0VER7)
  D-erythro-1-(imidazol-4-yl)glycerol 3-phosphate = 3-(imidazol-4-yl)-2-oxopropyl phosphate + H2O [RHEA:11040]
Step 8 of 9: histidinol-phosphatase (EC 3.1.3.15). Genes: Kaladp0024s0966.v1.1 (A0A7N0T8C1), Kaladp0047s0010.v1.1 (A0A7N0ZWR2)
  L-histidinol phosphate + H2O = L-histidinol + phosphate [RHEA:14465]
Step 9 of 9: histidinol dehydrogenase (EC 1.1.1.23). Genes: Kaladp0008s0831.v1.1 (A0A7N0RE95)
  L-histidinol + 2 NAD(+) + H2O = L-histidine + 2 NADH + 3 H(+) [RHEA:20641]
